# Arabinogalactan biosynthesis - Mycobacterium - Rhodococcus coprophilus
KEGG pathway rcr00572
Organism: Rhodococcus coprophilus (Prokaryotes > Bacteria > Actinomycetota > Rhodococcus)
Genes are placed on KEGG's reference pathway by orthology. The organism may not use every step.
Class: Metabolism > Glycan biosynthesis and metabolism

[Galactofuranan biosynthesis, decaprenyl phosphate + UDP-GlcNAc (+ dTDP-Rha/UDP-Galf) => GL-5 (module M00888, complete in this genome)]
(1) Decaprenol phosphate + UDP-N-acetyl-D-glucosamine => GlcNAc-pyrophosphoryldecaprenol. UDP-N-acetyl-D-glucosamine + Decaprenol phosphate <=> UMP + GlcNAc-pyrophosphoryldecaprenol (R12075, EC 2.7.8.35). Catalysed by UDP-GlcNAc:undecaprenyl-phosphate/decaprenyl-phosphate GlcNAc-1-phosphate transferase: wecA (NCTC10994_01174).
(2) GlcNAc-pyrophosphoryldecaprenol + dTDP-L-rhamnose => Rhamnosyl-N-acetyl-glucosaminyl-decaprenyl diphosphate. dTDP-L-rhamnose + GlcNAc-pyrophosphoryldecaprenol <=> dTDP + Rhamnosyl-N-acetyl-glucosaminyl-decaprenyl diphosphate (R12077, EC 2.4.1.289). Catalysed by N-acetylglucosaminyl-diphospho-decaprenol L-rhamnosyltransferase: wbbL (NCTC10994_03901).
(3) Rhamnosyl-N-acetyl-glucosaminyl-decaprenyl diphosphate + UDP-alpha-D-galactofuranose => Glycolipid 3. UDP-alpha-D-galactofuranose + Rhamnosyl-N-acetyl-glucosaminyl-decaprenyl diphosphate <=> UDP + Glycolipid 3 (R12078, EC 2.4.1.287). Catalysed by rhamnopyranosyl-N-acetylglucosaminyl-diphospho-decaprenol beta-1,3/1,4-galactofuranosyltransferase: glfT1 (NCTC10994_02440).
(4) Glycolipid 3 => Glycolipid 4. UDP-alpha-D-galactofuranose + Glycolipid 3 <=> UDP + Glycolipid 4 (R12079, EC 2.4.1.287). Catalysed by rhamnopyranosyl-N-acetylglucosaminyl-diphospho-decaprenol beta-1,3/1,4-galactofuranosyltransferase: glfT1.
(5) Glycolipid 4 => Glycolipid 5. UDP-alpha-D-galactofuranose + Glycolipid 4 <=> UDP + Glycolipid 5 (R12080, EC 2.4.1.288). Catalysed by galactofuranosylgalactofuranosylrhamnosyl-N-acetylglucosaminyl-diphospho-decaprenol beta-1,5/1,6-galactofuranosyltransferase: glfT2_1 (NCTC10994_02445), glfT2_2 (NCTC10994_02471).

[Further reactions]
* AGP + Trehalose monomycolate => mAGP. Trehalose monomycolate + AGP <=> alpha,alpha-Trehalose + mAGP (R13278, EC 2.3.1.-). Catalysed by diacylglycerol O-acyltransferase / trehalose O-mycolyltransferase / mycolyltransferase Ag85: fbpC_1 (NCTC10994_01864), fbpC_2 (NCTC10994_02467), fbpC_3 (NCTC10994_03990).

[Other genes on the map]
* aftA (NCTC10994_02454): arabinosyltransferase AftA [K13686; EC 2.4.2.46]
* aftB (NCTC10994_02468): arabinosyltransferase AftB [K13687; EC 2.4.2.-]
* aftC (NCTC10994_00766): arabinosyltransferase AftC [K16647; EC 2.4.2.47]
* embC_2 (NCTC10994_02458): arabinosyltransferase [K11386; EC 2.4.2.-]
* NCTC10994_03152: Domain of uncharacterised function (DUF3367) [K16648; EC 2.4.2.-]
* lytR_2 (NCTC10994_03899): LytR family regulatory protein [K27775]

[Modules complete in this genome]
* Galactofuranan biosynthesis, decaprenyl phosphate + UDP-GlcNAc (+ dTDP-Rha/UDP-Galf) => GL-5 (M00888)
